L-lysine biosynthesis via AAA pathway in Zobellia amurskyensis

Class: Amino-acid biosynthesis. Proteins placed by automatic annotation (unreviewed entries).

Sub-pathway: L-lysine from L-alpha-aminoadipate (fungal route)
Step 3 of 3: saccharopine dehydrogenase (NAD(+), L-lysine-forming) (EC 1.5.1.7). Genes: D9O36_03035 (A0A7X3D0W8)
  L-saccharopine + NAD(+) + H2O = L-lysine + 2-oxoglutarate + NADH + H(+) [RHEA:12440]
